Organism: Chitinophaga silvisoli. Proteins placed by automatic annotation (unreviewed entries).

Other members. Genes: efp (DXN04_01080, A0A3E1P7X7)

Pathway: polypeptide chain elongation (protein biosynthesis) in Chitinophaga silvisoli.
